# Monobactam biosynthesis - Candidatus Formimonas warabiya
KEGG pathway fwa00261
Organism: Candidatus Formimonas warabiya (Prokaryotes > Bacteria > Clostridia > Formimonas)
Derived from the reference map by orthology, which does not show that the pathway is active here.
Class: Metabolism > Biosynthesis of other secondary metabolites

## Reactions
L-Aspartate => 4-Phospho-L-aspartate. ATP + L-Aspartate <=> ADP + 4-Phospho-L-aspartate (R00480, EC 2.7.2.4). Catalysed by aspartate kinase: DCMF_04375, DCMF_04930.
Pyruvate + L-Aspartate 4-semialdehyde => (2S,4S)-4-Hydroxy-2,3,4,5-tetrahydrodipicolinate. L-Aspartate 4-semialdehyde + Pyruvate <=> (2S,4S)-4-Hydroxy-2,3,4,5-tetrahydrodipicolinate + H2O (R10147, EC 4.3.3.7). Catalysed by 4-hydroxy-tetrahydrodipicolinate synthase: DCMF_00415, DCMF_04935, DCMF_14205, DCMF_16620, DCMF_25210.
(2S,4S)-4-Hydroxy-2,3,4,5-tetrahydrodipicolinate => 2,3,4,5-Tetrahydrodipicolinate. 2,3,4,5-Tetrahydrodipicolinate + NAD+ + H2O <=> (2S,4S)-4-Hydroxy-2,3,4,5-tetrahydrodipicolinate + NADH + H+ (R04198, EC 1.17.1.8). Catalysed by 4-hydroxy-tetrahydrodipicolinate reductase: DCMF_04910.
(2S,4S)-4-Hydroxy-2,3,4,5-tetrahydrodipicolinate => 2,3,4,5-Tetrahydrodipicolinate. 2,3,4,5-Tetrahydrodipicolinate + NADP+ + H2O <=> (2S,4S)-4-Hydroxy-2,3,4,5-tetrahydrodipicolinate + NADPH + H+ (R04199, EC 1.17.1.8). Catalysed by 4-hydroxy-tetrahydrodipicolinate reductase: DCMF_04910.

## Other genes on the map
DCMF_03015: aspartate-semialdehyde dehydrogenase [K00133; EC 1.2.1.11]
